Il10rb
Organism: Rattus norvegicus

Ligands in cell-cell communication lists:
- Ifnl1: listed by ConnectomeDB2025; inferred from the human pair; PMID 12469119
- Ifnl3: listed by ConnectomeDB2025; inferred from the human pair; PMID 12469119, 28329704
- Il10 (Interleukin-10): listed by ConnectomeDB2025; inferred from the human pair; PMID 9312047
- Il22: listed by ConnectomeDB2025; inferred from the human pair; PMID 10875937
- Il24 (Interleukin-24): listed by ConnectomeDB2025; inferred from the human pair; PMID 20061404